O-Antigen nucleotide sugar biosynthesis - Tuber melanosporum
KEGG pathway tml00541
Organism: Tuber melanosporum (Eukaryotes > Fungi > Ascomycetes > Pezizomycetes)
Genes are placed on KEGG's reference pathway by orthology. The organism may not use every step.
Class: Metabolism > Glycan biosynthesis and metabolism

[UDP-L-Rha biosynthesis, UDP-Glc => UDP-L-Rha (module M01021, partly present)]
(1) UDP-glucose => UDP-4-dehydro-6-deoxy-D-glucose. Reaction R00293. No gene is listed for this step.
(2) UDP-4-dehydro-6-deoxy-D-glucose <=> UDP-4-keto-rhamnose (R08704, EC 1.1.1.-, 5.1.3.-). Catalysed by 3,5-epimerase/4-reductase: GSTUM_00002612001.
(3) UDP-4-keto-rhamnose => UDP-L-rhamnose. UDP-4-keto-rhamnose + NADPH + H+ <=> UDP-L-rhamnose + NADP+ (R08705, EC 1.1.1.-). Catalysed by 3,5-epimerase/4-reductase: GSTUM_00002612001.

[Further reactions]
* D-Mannose 1-phosphate <=> GDP-mannose. GTP + D-Mannose 1-phosphate <=> Diphosphate + GDP-mannose (R00885, EC 2.7.7.13). Catalysed by mannose-1-phosphate guanylyltransferase: GSTUM_00000129001, GSTUM_00008894001, GSTUM_00008935001.
* Ferricytochrome b5 => Ferrocytochrome b5. NADH + 2 Ferricytochrome b5 <=> NAD+ + 2 Ferrocytochrome b5 + H+ (R00100, EC 1.6.2.2). Catalysed by cytochrome-b5 reductase: GSTUM_00000407001, GSTUM_00005101001, GSTUM_00005221001, GSTUM_00006082001.
* D-Glucose 1-phosphate <=> UDP-glucose. UTP + D-Glucose 1-phosphate <=> Diphosphate + UDP-glucose (R00289, EC 2.7.7.9). Catalysed by UTP--glucose-1-phosphate uridylyltransferase: GSTUM_00000195001.
* N-Acetyl-alpha-D-glucosamine 1-phosphate => UDP-N-acetyl-alpha-D-glucosamine. UTP + N-Acetyl-alpha-D-glucosamine 1-phosphate <=> Diphosphate + UDP-N-acetyl-alpha-D-glucosamine (R00416, EC 2.7.7.23). Catalysed by UDP-N-acetylglucosamine/UDP-N-acetylgalactosamine diphosphorylase: GSTUM_00002433001.
